A KEGG organism pathway
Organism: Triplophysa rosa (Eukaryotes > Animals > Fishes > Cypriniformes)
The steps and any description are KEGG's general ones. This genome's genes are matched to them by orthology.

## Genes
- ubc (130546452): polyubiquitin-C [K08770]
- ubb (130568462): polyubiquitin-B [K08770]
- uba52 (130553759): ubiquitin-60S ribosomal protein L40 [K02927]
- rps27a (130556289): ubiquitin-40S ribosomal protein S27a [K02977]
- uba1 (130545602): ubiquitin-like modifier-activating enzyme 1 [K03178; EC 6.2.1.45]
- uba7 (130556907): ubiquitin-like modifier-activating enzyme 1 [K03178; EC 6.2.1.45]
- sae1 (130564653): SUMO-activating enzyme subunit 1 [K10684; EC 6.2.1.45]
- uba2 (130551746): SUMO-activating enzyme subunit 2 [K10685; EC 6.2.1.45]
- uba3 (130571190): NEDD8-activating enzyme E1 catalytic subunit isoform X1 [K10686; EC 6.2.1.64]
- uba6 (130552476): ubiquitin-like modifier-activating enzyme 6 [K10699; EC 6.2.1.45]
- ube2a (130563879): ubiquitin-conjugating enzyme E2 A [K10573; EC 2.3.2.23]
- ube2al (130556175): ubiquitin conjugating enzyme E2 A, like [K10573; EC 2.3.2.23]
- ube2b (130570689): ubiquitin-conjugating enzyme E2 B [K10574; EC 2.3.2.23]
- ube2c (130556956): ubiquitin-conjugating enzyme E2 C [K06688; EC 2.3.2.23]
- ube2d2 (130563791): ubiquitin-conjugating enzyme E2 D2 [K06689; EC 2.3.2.23]
- ube2d1b (130569638): ubiquitin-conjugating enzyme E2 D1b [K06689; EC 2.3.2.23]
- ube2d3 (130559221): ubiquitin-conjugating enzyme E2 D3 isoform X1 [K06689; EC 2.3.2.23]
- ube2d1a (130560131): ubiquitin-conjugating enzyme E2 D1a [K06689; EC 2.3.2.23]
- ube2d4 (130568049): ubiquitin-conjugating enzyme E2 D4 [K06689; EC 2.3.2.23]
- ube2d2l (130563375): ubiquitin-conjugating enzyme E2D 2 (UBC4/5 homolog, yeast), like [K06689; EC 2.3.2.23]
- ube2e2 (130557619): ubiquitin-conjugating enzyme E2 E2 [K20217; EC 2.3.2.23]
- ube2e1 (130567424): ubiquitin-conjugating enzyme E2 E1 [K20217; EC 2.3.2.23]
- ube2e3 (130556022): ubiquitin-conjugating enzyme E2 E3 [K20217; EC 2.3.2.23]
- ube2f (130553383): NEDD8-conjugating enzyme UBE2F [K10687; EC 2.3.2.34]
- ube2g1b (130570177): ubiquitin-conjugating enzyme E2G 1b [K10575; EC 2.3.2.23]
- ube2g1a (130567923): ubiquitin-conjugating enzyme E2 G1a [K10575; EC 2.3.2.23]
- ube2g2 (130557219): ubiquitin-conjugating enzyme E2 G2 [K04555; EC 2.3.2.23]
- ube2h (130547698): ubiquitin-conjugating enzyme E2 H [K10576; EC 2.3.2.23]
- ube2ib (130547193): SUMO-conjugating enzyme UBC9-A [K10577]
- ube2ia (130561357): SUMO-conjugating enzyme UBC9-B [K10577]
- 130561889: SUMO-conjugating enzyme UBC9-like [K10577]
- ube2j1 (130565714): ubiquitin-conjugating enzyme E2 J1 isoform X1 [K10578; EC 2.3.2.23]
- ube2j2 (130544978): ubiquitin-conjugating enzyme E2 J2 [K04554; EC 2.3.2.23]
- ube2kb (130552829): ubiquitin-conjugating enzyme E2Kb (UBC1 homolog, yeast) [K04649; EC 2.3.2.23]
- 130550928: ubiquitin-conjugating enzyme E2 K-like [K04649; EC 2.3.2.23]
- ube2l3a (130545857): ubiquitin-conjugating enzyme E2 L3a [K04552; EC 2.3.2.23]
- ube2l3b (130548479): ubiquitin-conjugating enzyme E2 L3b [K04552; EC 2.3.2.23]
- ube2m (130550615): NEDD8-conjugating enzyme Ubc12 [K10579; EC 2.3.2.34]
- ube2nb (130547869): ubiquitin-conjugating enzyme E2Nb [K10580; EC 2.3.2.23]
- ube2na (130562594): ubiquitin-conjugating enzyme E2Na [K10580; EC 2.3.2.23]
- ube2o (130556447): (E3-independent) E2 ubiquitin-conjugating enzyme UBE2O [K10581; EC 2.3.2.24]
- ube2q2 (130551711): ubiquitin-conjugating enzyme E2 Q2 isoform X1 [K10582; EC 2.3.2.23]
- ube2ql1 (130567148): ubiquitin-conjugating enzyme E2Q-like protein 1 [K10582; EC 2.3.2.23]
- ube2q1 (130563067): ubiquitin-conjugating enzyme E2 Q1 isoform X1 [K10582; EC 2.3.2.23]
- ube2r2 (130570407): ubiquitin-conjugating enzyme E2 R2 [K02207; EC 2.3.2.23]
- cdc34b (130553915): cell division cycle 34 homolog (S. cerevisiae) b [K02207; EC 2.3.2.23]
- cdc34a (130549029): cell division cycle 34 homolog (S. cerevisiae) a [K02207; EC 2.3.2.23]
- ube2s (130557478): LOW QUALITY PROTEIN: ubiquitin-conjugating enzyme E2 S [K10583; EC 2.3.2.23]
- ube2wa (130554013): probable ubiquitin-conjugating enzyme E2 W-A [K10688; EC 2.3.2.23, 2.3.2.25]
- ube2wb (130547422): probable ubiquitin-conjugating enzyme E2 W-B [K10688; EC 2.3.2.23, 2.3.2.25]
- ube2z (130561592): ubiquitin-conjugating enzyme E2 Z [K10585; EC 2.3.2.23]
- birc6 (130560812): baculoviral IAP repeat-containing protein 6 isoform X1 [K10586; EC 2.3.2.23]
- ube3a (130556778): ubiquitin-protein ligase E3A [K10587; EC 2.3.2.26]
- ube3b (130546732): ubiquitin-protein ligase E3B [K10588; EC 2.3.2.26]
- ube3c (130556039): ubiquitin-protein ligase E3C [K10589; EC 2.3.2.26]
- smurf2 (130561707): E3 ubiquitin-protein ligase SMURF2 [K04678; EC 2.3.2.26]
- smurf1 (130561792): E3 ubiquitin-protein ligase SMURF1 isoform X1 [K04678; EC 2.3.2.26]
- itchb (130572023): itchy E3 ubiquitin protein ligase b [K05632; EC 2.3.2.26]
- itcha (130556291): itchy E3 ubiquitin protein ligase a [K05632; EC 2.3.2.26]
- 130549826: NEDD4-like E3 ubiquitin-protein ligase WWP1 [K05633; EC 2.3.2.26]
- wwp2 (130551722): NEDD4-like E3 ubiquitin-protein ligase WWP2 isoform X1 [K05630; EC 2.3.2.26]
- trip12 (130562437): E3 ubiquitin-protein ligase TRIP12 isoform X1 [K10590; EC 2.3.2.26]
- nedd4a (130563309): E3 ubiquitin-protein ligase NEDD4-like [K10591; EC 2.3.2.26]
- nedd4l (130569809): E3 ubiquitin-protein ligase NEDD4-like isoform X1 [K13305; EC 2.3.2.26]
- huwe1 (130571897): E3 ubiquitin-protein ligase HUWE1 [K10592; EC 2.3.2.26]
- ubr5 (130557697): E3 ubiquitin-protein ligase UBR5 [K10593; EC 2.3.2.26]
- 130557462: E3 ubiquitin-protein ligase UBR5-like isoform X1 [K10593; EC 2.3.2.26]
- herc1 (130571860): LOW QUALITY PROTEIN: probable E3 ubiquitin-protein ligase HERC1 [K10594; EC 2.3.2.26]
- 130569769: probable E3 ubiquitin-protein ligase HERC1 [K10594; EC 2.3.2.26]
- herc2 (130557380): E3 ubiquitin-protein ligase HERC2 isoform X1 [K10595; EC 2.3.2.26]
- herc3 (130553140): probable E3 ubiquitin-protein ligase HERC3 [K10614; EC 2.3.2.26]
- herc4 (130558769): probable E3 ubiquitin-protein ligase HERC4 isoform X1 [K10615; EC 2.3.2.26]
- ube4a (130564370): ubiquitin conjugation factor E4 A [K10596; EC 2.3.2.27]
- ube4b (130545464): ubiquitin conjugation factor E4 B [K10597; EC 2.3.2.27]
- 130546720: E3 ubiquitin-protein ligase CHIP-like isoform X1 [K09561; EC 2.3.2.27]
- stub1 (130546721): E3 ubiquitin-protein ligase CHIP isoform X1 [K09561; EC 2.3.2.27]
- ppil2 (130546526): RING-type E3 ubiquitin-protein ligase PPIL2 [K10598; EC 5.2.1.8]
- prpf19 (130564037): pre-mRNA-processing factor 19 [K10599; EC 2.3.2.27]
- ubox5 (130568124): RING finger protein 37 [K10600; EC 2.3.2.27]
- mdm2 (130548220): E3 ubiquitin-protein ligase Mdm2 isoform X1 [K06643; EC 2.3.2.27]
- cbl (130564410): E3 ubiquitin-protein ligase CBL isoform X1 [K04707; EC 2.3.2.27]
- cblb (130545654): E3 ubiquitin-protein ligase CBL-B [K22517; EC 2.3.2.27]
- cblc (130557900): E3 ubiquitin-protein ligase CBL-C isoform X1 [K22518; EC 2.3.2.27]
- prkn (130559188): E3 ubiquitin-protein ligase parkin isoform X1 [K04556; EC 2.3.2.31]
- siah1 (130562929): E3 ubiquitin-protein ligase Siah1 isoform X1 [K04506; EC 2.3.2.27]
- traf6 (130561567): TNF receptor-associated factor 6 [K03175; EC 2.3.2.27]
- map3k1 (130545902): mitogen-activated protein kinase kinase kinase 1 isoform X1 [K04416; EC 2.7.11.25]
- cop1 (130554956): E3 ubiquitin-protein ligase COP1 [K10143; EC 2.3.2.27]
- rchy1 (130570288): RING finger and CHY zinc finger domain-containing protein 1 [K10144; EC 2.3.2.27]
- birc2 (130570136): baculoviral IAP repeat-containing protein 2 isoform X1 [K16060]
- xiap (130563400): E3 ubiquitin-protein ligase XIAP isoform X1 [K04725; EC 2.3.2.27]
- birc7 (130545117): LOW QUALITY PROTEIN: baculoviral IAP repeat-containing protein 7 [K16061]
- pias1a (130553000): E3 SUMO-protein ligase PIAS1 isoform X1 [K04706; EC 2.3.2.-]
- pias1b (130562700): E3 SUMO-protein ligase PIAS1 [K04706; EC 2.3.2.-]
- pias2 (130566302): E3 SUMO-protein ligase PIAS2 isoform X1 [K16063; EC 2.3.2.-]
- pias4b (130553864): E3 SUMO-protein ligase PIAS4b isoform X1 [K16065; EC 2.3.2.27]
- pias4a (130549160): E3 SUMO-protein ligase PIAS4-A [K16065; EC 2.3.2.27]
- syvn1 (130564142): E3 ubiquitin-protein ligase synoviolin isoform X1 [K10601; EC 2.3.2.27]
- aire (130554864): LOW QUALITY PROTEIN: autoimmune regulator [K10603]
- mgrn1a (130569554): probable E3 ubiquitin-protein ligase MGRN1 isoform X1 [K10604; EC 2.3.2.27]
- mgrn1b (130561910): E3 ubiquitin-protein ligase MGRN1b isoform X1 [K10604; EC 2.3.2.27]
- fancl (130559229): E3 ubiquitin-protein ligase FANCL [K10606; EC 2.3.2.27]
- mid1 (130555381): E3 ubiquitin-protein ligase Midline-1 [K08285; EC 2.3.2.27]
- trim32 (130566906): E3 ubiquitin-protein ligase TRIM32 [K10607; EC 2.3.2.27]
- trim37 (130546231): E3 ubiquitin-protein ligase TRIM37 isoform X1 [K10608; EC 2.3.2.27]
- rbx1 (130561726): E3 ubiquitin-protein ligase RBX1 [K03868; EC 2.3.2.32]
- cul1b (130547162): cullin-1b [K03347]
- cul1a (130554753): cullin-1a [K03347]
- skp1 (130570661): S-phase kinase-associated protein 1 [K03094]
- fbxw11a (130564100): F-box and WD repeat domain-containing 11-A isoform X1 [K03362]
- fbxw11b (130546385): F-box and WD repeat domain-containing 11-B isoform X1 [K03362]
- skp2 (130570465): S-phase kinase-associated protein 2 [K03875]
- fbxw7 (130552659): F-box/WD repeat-containing protein 7 [K10260]
- fbxo2 (130571346): F-box only protein 2 isoform X1 [K10099]
- fbxo4 (130567889): F-box only protein 4 [K10291]
- cul2 (130546774): cullin-2 [K03870]
- elocb (130554014): elongin C paralog b [K03872]
- eloca (130547113): elongin C paralog a [K03872]
- 130569483: elongin-B-like [K03873]
- elob (130561818): elongin-B [K03873]
- vhll (130547799): von Hippel-Lindau-like protein [K03871]
- vhl (130556707): von Hippel-Lindau disease tumor suppressor [K03871]
- cul3b (130565315): cullin-3b [K03869]
- cul3a (130553968): cullin-3a [K03869]
- keap1a (130554975): kelch-like ECH-associated protein 1A isoform X1 [K10456]
- keap1b (130556726): kelch-like ECH-associated protein 1B [K10456]
- klhl13 (130565662): kelch-like protein 13 isoform X1 [K10447]
- si:rp71-68n21.9 (130556123): kelch-like protein 9 isoform X1 [K10447]
- rhobtb2b (130545646): rho-related BTB domain-containing protein 2 [K07868]
- rhobtb2a (130567908): rho-related BTB domain-containing protein 2 [K07868]
- rhobtb4 (130568388): rho related BTB domain containing 4 isoform X1 [K07868]
- rhobtb1 (130568873): rho-related BTB domain-containing protein 1 isoform X1 [K07868]
- cul4a (130553551): cullin-4A isoform X1 [K10609]
- cul4b (130563490): cullin-4B [K10609]
- ddb1 (130562778): DNA damage-binding protein 1 [K10610]
- ddb2 (130562738): LOW QUALITY PROTEIN: DNA damage-binding protein 2 [K10140]
- ercc8 (130567813): DNA excision repair protein ERCC-8 [K10570]
- det1 (130551907): DET1 homolog [K10571]
- rnf7 (130561175): RING-box protein 2 [K10611]
- cul5b (130570030): cullin-5 isoform X1 [K10612]
- cul5a (130564987): cullin-5a isoform X1 [K10612]
- socs1b (130553160): suppressor of cytokine signaling 1b isoform X1 [K04694]
- socs1a (130561579): suppressor of cytokine signaling 1a [K04694]
- socs3b (130569602): LOW QUALITY PROTEIN: suppressor of cytokine signaling 3b [K04696]
- socs3a (130562217): suppressor of cytokine signaling 3a [K04696]
- fbxw8 (130549336): F-box/WD repeat-containing protein 8 isoform X1 [K10264]
- anapc11 (130557288): LOW QUALITY PROTEIN: anaphase-promoting complex subunit 11 [K03358]
- anapc2 (130566764): anaphase-promoting complex subunit 2 [K03349]
- cdc20 (130554783): cell division cycle protein 20 homolog [K03363]
- fzr1b (130553981): fizzy-related protein homolog [K03364]
- fzr1a (130568598): fizzy/cell division cycle 20 related 1a [K03364]
- anapc1 (130559650): anaphase-promoting complex subunit 1 isoform X1 [K03348]
- cdc27 (130562223): cell division cycle protein 27 homolog isoform X1 [K03350]
- anapc4 (130566388): anaphase-promoting complex subunit 4 isoform X1 [K03351]
- anapc5 (130568472): anaphase-promoting complex subunit 5 [K03352]
- cdc16 (130555633): cell division cycle protein 16 homolog [K03353]
- anapc7 (130567772): anaphase-promoting complex subunit 7 [K03354]
- cdc23 (130570495): cell division cycle protein 23 homolog [K03355]
- anapc10 (130545029): anaphase-promoting complex subunit 10 [K03357]
- cdc26 (130548305): anaphase-promoting complex subunit CDC26 [K03359]
- anapc13 (130570211): anaphase-promoting complex subunit 13 isoform X1 [K12456]
- anapc15 (130565263): anaphase-promoting complex subunit 15 isoform X1 [K25228]
- anapc16 (130568770): anaphase-promoting complex subunit 16 [K25229]

The pathway described above: Ubiquitin mediated proteolysis - Triplophysa rosa
KEGG pathway tros04120
Class: Genetic Information Processing > Folding, sorting and degradation

Protein ubiquitination plays an important role in eukaryotic cellular processes. It mainly functions as a signal for 26S proteasome dependent protein degradation. The addition of ubiquitin to proteins being degraded is performed by a reaction cascade consisting of three enzymes, named E1 (ubiquitin activating enzyme), E2 (ubiquitin conjugating enzyme), and E3 (ubiquitin ligase). Each E3 has specificity to its substrate, or proteins to be targeted by ubiquitination. Many E3s are discovered in eukaryotes and they are classified into four types: HECT type, U-box type, single RING-finger type, and multi-subunit RING-finger type. Multi-subunit RING-finger E3s are exemplified by cullin-Rbx E3s and APC/C. They consist of a RING-finger-containing subunit (RBX1 or RBX2) that functions to bind E2s, a scaffold-like cullin molecule, adaptor proteins, and a target recognizing subunit that binds substrates.

## Related pathways
- Proteasome
